Glutathione biosynthesis in Ophiocordyceps polyrhachis-furcata BCC 54312

Class: Sulfur metabolism. Proteins placed by automatic annotation (unreviewed entries).

Sub-pathway: glutathione from L-cysteine and L-glutamate
Step 1 of 2: glutamate--cysteine ligase (EC 6.3.2.2). Genes: L249_1028 (A0A367LDW0)
  L-cysteine + L-glutamate + ATP = gamma-L-glutamyl-L-cysteine + ADP + phosphate + H(+) [RHEA:13285]
Step 2 of 2: glutathione synthase (EC 6.3.2.3). Genes: L249_7255 (A0A367LAX3)
  gamma-L-glutamyl-L-cysteine + glycine + ATP = glutathione + ADP + phosphate + H(+) [RHEA:13557]

Not placed at a step:
Other members. Genes: L249_0969 (A0A367LCJ9)
